Amino acid transport across the plasma membrane

Organism: Gallus gallus
Source: Reactome R-GGA-352230; GO: amino acid transport (GO:0006865)

Inferred computationally, by protein orthology, from the curated human pathway; names of forms and residue numbers follow that pathway's proteins.

Parent pathway: SLC-mediated transport of amino acids

References, PMID: 18195088

Steps, following the curated links (steps without a link are placed after those that make their inputs):

Step 1. SLC1A4-mediated exchange of extracellular threonine for cytosolic alanine, serine, or cysteine
Reaction: Na+ [extracellular region] + L-Thr [extracellular region] + alanine, serine, threonine, or cysteine [cytosol] + Na+ [cytosol] => Na+ [extracellular region] + alanine, serine, threonine, or cysteine [extracellular region] + L-Thr [cytosol] + Na+ [cytosol]
Catalyst: SLC1A4 [plasma membrane], amino acid transmembrane transporter activity
Where:
  L-Thr = L-threonine zwitterion
  alanine, serine, threonine, or cysteine = any of L-Ala, Ser, L-Thr, L-Cys
  L-Ala = L-alanine zwitterion
  Ser = L-serine zwitterion
  L-Cys = L-cysteine zwitterion
References, PMID: 8340364, 8910405, 8101838

Step 2. SLC1A4-mediated exchange of extracellular serine for cytosolic alanine, threonine, or cysteine
Reaction: Na+ [extracellular region] + L-Ser [extracellular region] + alanine, serine, threonine, or cysteine [cytosol] + Na+ [cytosol] => Na+ [extracellular region] + Ser [cytosol] + alanine, serine, threonine, or cysteine [extracellular region] + Na+ [cytosol]
Catalyst: SLC1A4 [plasma membrane], amino acid transmembrane transporter activity
Where:
  L-Ser = L-serine zwitterion
References, PMID: 8340364, 8910405, 8101838

Step 3. SLC1A4-mediated exchange of extracellular alanine for cytosolic serine, threonine, or cysteine
Reaction: L-Ala [extracellular region] + Na+ [extracellular region] + alanine, serine, threonine, or cysteine [cytosol] + Na+ [cytosol] => Na+ [extracellular region] + alanine, serine, threonine, or cysteine [extracellular region] + L-Ala [cytosol] + Na+ [cytosol]
Catalyst: SLC1A4 [plasma membrane], amino acid transmembrane transporter activity
References, PMID: 8340364, 8910405, 8101838
Leads to: step 7, step 9, step 8, step 4, step 5

Step 4. SLC38A3-mediated uptake of glutamine, histidine, asparagine, and alanine
Reaction: 2 Na+ [extracellular region] + H+ [cytosol] + ligands of SLC38A3 [extracellular region] => ligands of SLC38A3 [cytosol] + H+ [extracellular region] + 2 Na+ [cytosol]
Catalyst: SLC38A3 [plasma membrane], amino acid transmembrane transporter activity
Where:
  ligands of SLC38A3 = any of L-Gln, L-His, L-Asn, L-Ala
  L-Gln = L-glutamine zwitterion
  L-His = L-histidine zwitterion
  L-Asn = L-asparagine zwitterion
References, PMID: 10823827, 11243884

Step 5. SLC6A14-mediated uptake of basic and neutral amino acids and of beta-alanine
Reaction: Cl- [extracellular region] + 2 Na+ [extracellular region] + SLC6A14 ligands [extracellular region] => Cl- [cytosol] + SLC6A14 ligands [cytosol] + 2 Na+ [cytosol]
Catalyst: SLC6A14 [plasma membrane], amino acid transmembrane transporter activity
Where:
  SLC6A14 ligands = any of L-Ala, L-Arg, L-His, L-Ile, L-Leu, L-Lys, L-Met, L-Val, Cys, L-Ser, b-Ala, Gly, L-Trp
  L-Arg = L-argininium(1+)
  L-Ile = L-isoleucine zwitterion
  L-Leu = L-leucine zwitterion
  L-Lys = L-lysinium(1+)
  L-Met = L-methionine zwitterion
  L-Val = L-valine zwitterion
  Cys = L-cysteine zwitterion
  b-Ala = beta-alanine zwitterion
  Gly = glycine zwitterion
  L-Trp = L-tryptophan zwitterion
References, PMID: 10446133, 18599538
Leads on, in another pathway, to: Vesicular inhibitory amino acid transport (in SLC-mediated transport of neurotransmitters)

Step 6. SLC1A4-mediated exchange of extracellular cysteine for cytosolic alanine, serine, or threonine
Reaction: Na+ [extracellular region] + Cys [extracellular region] + alanine, serine, threonine, or cysteine [cytosol] + Na+ [cytosol] => Na+ [extracellular region] + L-Cys [cytosol] + alanine, serine, threonine, or cysteine [extracellular region] + Na+ [cytosol]
Catalyst: SLC1A4 [plasma membrane], amino acid transmembrane transporter activity
References, PMID: 8340364, 8910405, 8101838

Step 7. SLC38A1 (ATA1)-mediated uptake of neutral amino acids
Reaction: Na+ [extracellular region] + ligands of SLC38A1 [extracellular region] => ligands of SLC38A1 [cytosol] + Na+ [cytosol]
Catalyst: SLC38A1 [plasma membrane], amino acid transmembrane transporter activity
Where:
  ligands of SLC38A1 = any of L-Ala, L-Asn, L-Gln, L-Met, L-Ser
References, PMID: 10891391

Step 8. SLC36A1-mediated uptake of glycine, proline, and alanine
Reaction: ligands of SLC36A1 [extracellular region] + H+ [extracellular region] => H+ [cytosol] + ligands of SLC36A1 [cytosol]
Catalyst: SLC36A1(1-476) [plasma membrane], amino acid transmembrane transporter activity
Where:
  ligands of SLC36A1 = any of Gly, L-Pro, L-Ala
  L-Pro = L-proline zwitterion
References, PMID: 12527723

Step 9. SLC38A2 (ATA2)-mediated uptake of neutral amino acids
Reaction: Na+ [extracellular region] + ligands of SLC38A2 [extracellular region] => ligands of SLC38A2 [cytosol] + Na+ [cytosol]
Catalyst: SLC38A2 [plasma membrane], amino acid transmembrane transporter activity
Where:
  ligands of SLC38A2 = any of L-Ala, L-Asn, L-Gln, Gly, L-Leu, L-Met, L-Pro, L-Ser, L-Thr
References, PMID: 10930503

Step 10. SLC7A2, isoform A (CAT-2A)-mediated uptake of cationic amino acids
Reaction: L-Arg, L-Lys, L-Orn [extracellular region] => L-Arg, L-Lys, L-Orn [cytosol]
Catalyst: SLC7A2-1 [plasma membrane], amino acid transmembrane transporter activity
Where:
  L-Arg, L-Lys, L-Orn = any of L-Arg, L-Lys, L-Orn
  L-Orn = L-ornithinium(1+)
References, PMID: 18195088, 9174363

Step 11. SLC7A3 (CAT-3)-mediated uptake of cationic amino acids
Reaction: L-Arg, L-Lys, L-Orn [extracellular region] => L-Arg, L-Lys, L-Orn [cytosol]
Catalyst: SLC7A3 [plasma membrane], amino acid transmembrane transporter activity
References, PMID: 11591158

Step 12. SLC7A2, isoform B (CAT-2B)-mediated uptake of cationic amino acids
Reaction: L-Arg, L-Lys, L-Orn [extracellular region] => L-Arg, L-Lys, L-Orn [cytosol]
Catalyst: SLC7A2-1 [plasma membrane], amino acid transmembrane transporter activity
References, PMID: 18195088, 12202949, 9174363

Step 13. SLC7A1 (CAT-1)-mediated uptake of cationic amino acids
Reaction: L-Arg, L-Lys, L-Orn [extracellular region] => L-Arg, L-Lys, L-Orn [cytosol]
Catalyst: SLC7A1 [plasma membrane], amino acid transmembrane transporter activity
References, PMID: 10485994, 18195088, 12202949, 9174363

Step 14. SLC36A4 transports extracellular L-Pro to the cytosol
Reaction: L-Pro [extracellular region] => L-Pro [cytosol]
Catalyst: SLC36A4 [plasma membrane], L-proline transmembrane transporter activity
References, PMID: 21097500

Step 15. SLC6A20 cotransports L-Pro, Na+ from the extracellular region to cytosol
Reaction: Na+ [extracellular region] + L-Pro [extracellular region] => L-Pro [cytosol] + Na+ [cytosol]
Catalyst: SLC6A20 [plasma membrane], amino acid transmembrane transporter activity
References, PMID: 15632147

Step 16. SLC43A2 (LAT4)-mediated uptake of large neutral amino acids
Reaction: ligands of SLC43A1,2 [extracellular region] => ligands of SLC43A1,2 [cytosol]
Catalyst: SLC43A2 [plasma membrane], amino acid transmembrane transporter activity
Where:
  ligands of SLC43A1,2 = any of L-Ile, L-Leu, L-Met, L-Phe, L-Val
  L-Phe = L-phenylalanine zwitterion
References, PMID: 15659399

Step 17. SLC6A15-mediated amino acid uptake
Reaction: ligands of SLC6A15 [extracellular region] + Na+ [extracellular region] => ligands of SLC6A15 [cytosol] + Na+ [cytosol]
Catalyst: SLC6A15 [plasma membrane], amino acid transmembrane transporter activity
Where:
  ligands of SLC6A15 = any of L-Ala, L-Asn, L-Gln, L-Ile, L-Leu, L-Met, L-Pro, L-Thr, L-Val, Cys, L-Ser, HPRO
  HPRO = trans-4-hydroxy-L-proline zwitterion
References, PMID: 16226721

Step 18. SLC25A29 transports basic amino acids from cytosol to mitochondrial matrix
Reaction: SLC25A29 substrates [cytosol] => SLC25A29 substrates [mitochondrial matrix]
Catalyst: SLC25A29 [mitochondrial inner membrane], basic amino acid transmembrane transporter activity
Where:
  SLC25A29 substrates = any of L-Arg, L-His, L-Lys, L-Orn, homoArg, methylArg
  homoArg = L-homoarginine
  methylArg = N(omega)-methyl-L-arginine
References, PMID: 24652292

Step 19. SLC6A12 (BGT-1)-mediated uptake of GABA and betaine
Reaction: 2 Cl- [extracellular region] + 3 Na+ [extracellular region] + ligands of SLC6A12 (BGT-1) [extracellular region] => 2 Cl- [cytosol] + ligands of SLC6A12 (BGT-1) [cytosol] + 3 Na+ [cytosol]
Catalyst: SLC6A12 [plasma membrane], amino acid transmembrane transporter activity
Where:
  ligands of SLC6A12 (BGT-1) = any of GABA, b-Ala, BET, DAB
  GABA = gamma-aminobutyric acid zwitterion
  BET = glycine betaine
  DAB = L-2,4-diaminobutyric acid
References, PMID: 10358010, 7589472
Leads on, in another pathway, to: Loading of GABA into clathrin sculpted GABA transport vesicle lumen (in GABA synthesis, release, reuptake and degradation)

Step 20. SLC16A10-mediated uptake of aromatic amino acids
Reaction: ligands of SLC16A10 [extracellular region] => ligands of SLC16A10 [cytosol]
Catalyst: SLC16A10 [plasma membrane], amino acid transmembrane transporter activity
Where:
  ligands of SLC16A10 = any of L-Phe, L-Trp, L-Tyr
  L-Tyr = L-tyrosine zwitterion
References, PMID: 11278508, 11827462, 15918515

Step 21. SLC7A9:SLC3A1 exchanges L-Arg, CySS-, L-Lys for L-Leu
Reaction: L-Arg, CySS-, L-Lys [extracellular region] + L-Leu [cytosol] => L-Arg, CySS-, L-Lys [cytosol] + L-Leu [extracellular region]
Catalyst: SLC7A9:SLC3A1 [plasma membrane], amino acid transmembrane transporter activity
Where:
  L-Arg, CySS-, L-Lys = any of L-Arg, CySS-, L-Lys
  CySS- = L-cystine zwitterion
  SLC7A9:SLC3A1 = complex of SLC3A1, SLC7A9
References, PMID: 11318953

Step 22. SLC6A19-mediated uptake of neutral amino acids
Reaction: Na+ [extracellular region] + ligands of SLC6A19 [extracellular region] => ligands of SLC6A19 [cytosol] + Na+ [cytosol]
Catalyst: SLC6A19 [plasma membrane], amino acid transmembrane transporter activity
Where:
  ligands of SLC6A19 = any of Gly, L-Ala, L-Gln, L-Ile, L-Leu, L-Met, L-Phe, L-Trp, L-Tyr, L-Val, Cys, L-Ser
References, PMID: 15286788, 15286787
Leads on, in another pathway, to: Vesicular inhibitory amino acid transport (in SLC-mediated transport of neurotransmitters)

Step 23. SLC36A2 cotransports Gly, L-Pro with H+ from extracellular region to cytosol
Reaction: Gly, L-Pro [extracellular region] + H+ [extracellular region] => Gly, L-Pro [cytosol] + H+ [cytosol]
Catalyst: SLC36A1(1-483) [plasma membrane], amino acid transmembrane transporter activity
Where:
  Gly, L-Pro = any of Gly, L-Pro
References, PMID: 12809675

Step 24. SLC6A6-mediated uptake of taurine and beta-alanine
Reaction: Cl- [extracellular region] + 2 Na+ [extracellular region] + ligands of SLC6A6 [extracellular region] => Cl- [cytosol] + ligands of SLC6A6 [cytosol] + 2 Na+ [cytosol]
Catalyst: SLC6A6 [plasma membrane], amino acid transmembrane transporter activity
Where:
  ligands of SLC6A6 = any of b-Ala, TAU
  TAU = taurine zwitterion
References, PMID: 8010975

Step 25. SLC38A4 (ATA3)-mediated uptake of arginine and lysine
Reaction: ligands of SLC38A4 [extracellular region] => ligands of SLC38A4 [cytosol]
Catalyst: SLC38A4 [plasma membrane], amino acid transmembrane transporter activity
Where:
  ligands of SLC38A4 = any of L-Arg, L-Lys
References, PMID: 11342143

Genes (21): SLC16A10, SLC1A4, SLC25A29, SLC36A1, SLC36A4, SLC38A1, SLC38A2, SLC38A3, SLC38A4, SLC3A1, SLC43A2, SLC6A12, SLC6A14, SLC6A15, SLC6A19, SLC6A20, SLC6A6, SLC7A1, SLC7A2, SLC7A3, SLC7A9